Isopentenyl diphosphate biosynthesis via mevalonate pathway in Trichoderma parareesei

Class: Isoprenoid biosynthesis. Proteins placed by automatic annotation (unreviewed entries).

Sub-pathway: isopentenyl diphosphate from (R)-mevalonate
Step 1 of 3: mevalonate kinase (EC 2.7.1.36). Genes: A9Z42_0053290 (A0A2H2ZNK7)
  (R)-mevalonate + ATP = (R)-5-phosphomevalonate + ADP + H(+) [RHEA:17065]
Step 2 of 3: phosphomevalonate kinase (EC 2.7.4.2). Genes: A9Z42_0024330 (A0A2H2ZAM3)
  (R)-5-phosphomevalonate + ATP = (R)-5-diphosphomevalonate + ADP [RHEA:16341]
Step 3 of 3: diphosphomevalonate decarboxylase (EC 4.1.1.33). Genes: A9Z42_0002830 (A0A2H2ZSG5)
  (R)-5-diphosphomevalonate + ATP = isopentenyl diphosphate + ADP + CO2 + phosphate [RHEA:23732]

Not placed at a step:
Other members. Genes: A9Z42_0014490 (A0A2H2YZE6)
